Pathway: Chlorocyclohexane and chlorobenzene degradation - Advenella alkanexedens
KEGG pathway aaln00361
Organism: Advenella alkanexedens (Prokaryotes > Bacteria > Betaproteobacteria > Advenella)
Derived from the reference map by orthology, which does not show that the pathway is active here.
Class: Metabolism > Xenobiotics biodegradation and metabolism

[Reactions]
2,5-Dichloro-carboxymethylenebut-2-en-4-olide => 2,5-Dichloro-4-oxohex-2-enedioate. 2,5-Dichloro-carboxymethylenebut-2-en-4-olide + H2O <=> 2,5-Dichloro-4-oxohex-2-enedioate (R06835, EC 3.1.1.45). Catalysed by carboxymethylenebutenolidase: Q3V95_12665.
cis-2-Chloro-4-carboxymethylenebut-2-en-1,4-olide => 2-Chloromaleylacetate. cis-2-Chloro-4-carboxymethylenebut-2-en-1,4-olide + H2O <=> 2-Chloromaleylacetate (R05511, EC 3.1.1.45). Catalysed by carboxymethylenebutenolidase: Q3V95_12665.
trans-4-Carboxymethylenebut-2-en-4-olide => 2-Maleylacetate. trans-4-Carboxymethylenebut-2-en-4-olide + H2O <=> 2-Maleylacetate (R06838, EC 3.1.1.45). Catalysed by carboxymethylenebutenolidase: Q3V95_12665.
2,4-Dichlorophenol => 3,5-Dichlorocatechol. 2,4-Dichlorophenol + Oxygen + NADPH + H+ <=> 3,5-Dichlorocatechol + NADP+ + H2O (R03997, EC 1.14.13.20). Catalysed by 2,4-dichlorophenol 6-monooxygenase: Q3V95_01245.
4-Chlorophenol => 4-Chlorocatechol. 4-Chlorophenol + Oxygen + NADPH + H+ <=> 4-Chlorocatechol + NADP+ + H2O (R05441, EC 1.14.13.20). Catalysed by 2,4-dichlorophenol 6-monooxygenase: Q3V95_01245.
4-Chlorocatechol => 3-Chloro-cis,cis-muconate. 4-Chlorocatechol + Oxygen <=> 3-Chloro-cis,cis-muconate (R04258, EC 1.13.11.1). Catalysed by catechol 1,2-dioxygenase: catA (Q3V95_04500).
cis-4-Carboxymethylenebut-2-en-4-olide => 2-Maleylacetate. cis-4-Carboxymethylenebut-2-en-4-olide + H2O <=> 2-Maleylacetate (R03893, EC 3.1.1.45). Catalysed by carboxymethylenebutenolidase: Q3V95_12665.
3-Chloro-cis,cis-muconate => Protoanemonin. 3-Chloro-cis,cis-muconate <=> Protoanemonin + Hydrochloric acid + CO2 (R05390, EC 5.5.1.1). Catalysed by muconate cycloisomerase: Q3V95_04495.
Protoanemonin => cis-Acetylacrylate. Protoanemonin + H2O <=> cis-Acetylacrylate (R05510, EC 3.1.1.45). Catalysed by carboxymethylenebutenolidase: Q3V95_12665.
Tetrachlorocatechol => Tetrachloro-cis,cis-muconate. Tetrachlorocatechol + Oxygen <=> Tetrachloro-cis,cis-muconate (R09134, EC 1.13.11.1). Catalysed by catechol 1,2-dioxygenase: catA.
2,3,5-Trichlorodienelactone => 2,3,5-Trichloromaleylacetate. 2,3,5-Trichlorodienelactone + H2O <=> 2,3,5-Trichloromaleylacetate (R09136, EC 3.1.1.45). Catalysed by carboxymethylenebutenolidase: Q3V95_12665.
